Organism: Sphingomonas aurantiaca. Proteins placed by automatic annotation (unreviewed entries).

Sub-pathway: 2-dehydro-3-deoxy-D-gluconate from pectin
Step 4 of 5: 5-dehydro-4-deoxy-D-glucuronate isomerase (EC 5.3.1.17). Genes: kduI (C8J26_3851, A0A2T5GGW7)
  5-dehydro-4-deoxy-D-glucuronate = 3-deoxy-D-glycero-2,5-hexodiulosonate [RHEA:23896]

Pathway: pectin degradation (glycan metabolism) in Sphingomonas aurantiaca.
